EMBL GEMs Halomonas subterranea CGMCC 1 6495: Glycerolipid metabolism
Organism: Halomonas subterranea CGMCC 1 6495
3 reactions and 4 genes.
The model file names no subsystems; reactions are grouped by the subsystem or pathway that their identifiers have in BiGG, VMH, KEGG or MetaCyc, so a group may be only a fragment of its pathway.

1. Alcohol dehydrogenase  glycerol  NADP (ALCD19y), EC 1.1.1.72
   D-Glyceraldehyde + H+ + NADPH -> Glycerol + NADP+  (cytosol)
   Genes: WP_092824110.1

2. Dihydroxyacetone kinase (DHAK), EC 2.7.1.29
   ATP + Dihydroxyacetone -> ADP + Dihydroxyacetone phosphate + H+  (cytosol)
   Genes: WP_092829867.1

3. D-Glyceraldehyde dehydrogenase (GLYALDDr), EC 1.2.1.3
   D-Glyceraldehyde + H2O + NAD+ -> (R)-Glycerate + 2 H+ + NADH  (cytosol)
   Genes: WP_092824266.1 or WP_092827504.1

Genes: WP_092824110.1, WP_092829867.1, WP_092824266.1, WP_092827504.1